# Photosynthesis > calvin cycle > ribulose-1,5-bisphosphat carboxylase/oxygenase (RuBisCo) activity > RuBisCo assembly > assembly factor (RAF2)

Organism: Brassica napus
Source: MapMan bin assignment (PLAZA 5.0)

Genes assigned to this bin (2):
- C03p19210
- A03p16320

Identifier: 1.2.1.2.6
Parent bin: Photosynthesis > calvin cycle > ribulose-1,5-bisphosphat carboxylase/oxygenase (RuBisCo) activity > RuBisCo assembly
